A KEGG organism pathway
Organism: Pseudomonas fragi (Prokaryotes > Bacteria > other Gammaproteobacteria > Pseudomonas)
Derived from the reference map by orthology, which does not show that the pathway is active here.
Only part of this genome's gene assignments is listed here.

Interactions and regulation (reference wiring, genes placed by orthology)
  AV641_16695 [MMAB] activates Cob(II)alamin by binding.

Genes
  AV641_10785: methionine synthase [K00548; EC 2.1.1.13]
  AV641_16695: cobalamin adenosyltransferase [K00798; EC 2.5.1.17]

This pathway is Cobalamin transport and metabolism - Pseudomonas fragi.
KEGG pathway pfz04980
Class: Organismal Systems > Digestive system
